One subsystem of EMBL GEMs Gordonia hirsuta DSM 44140 NBRC 16056, a genome-scale metabolic model of Gordonia hirsuta DSM 44140 NBRC 16056: 7 reactions and 2 genes.
The model file names no subsystems; reactions are grouped by the subsystem or pathway that their identifiers have in BiGG, VMH, KEGG or MetaCyc, so a group may be only a fragment of its pathway.

- H+ + NADH + O2 + Benzoate → NAD+ + Cis-1,2-Dihydroxycyclohexa-3,5-diene-1-carboxylate in the cytosol. Benzoate 1,2-dioxygenase (EC 1.14.12.10), no gene assigned.
- NAD+ + Cis-1,2-Dihydroxycyclohexa-3,5-diene-1-carboxylate → CO2 + NADH + Catechol in the cytosol. 1,2-dihydrodihydroxybenzoate dehydrogenase (EC 1.3.1.25), encoded by WP_051139448.1.
- O2 + Catechol → 2 H+ + Cis,cis-Muconate in the cytosol. Catechol 1,2-dioxygenase; (EC 1.13.11.1), no gene assigned.
- H+ + Cis,cis-Muconate ⇌ Mucolactone in the cytosol. Muconate cycloisomerase (EC 5.5.1.1), no gene assigned.
- Mucolactone ⇌ 5-Oxo-4,5-dihydrofuran-2-acetate in the cytosol. Mucolactone isomerase (EC 5.3.3.4), no gene assigned.
- H2O + 5-Oxo-4,5-dihydrofuran-2-acetate → H+ + 3-Oxoadipate in the cytosol. 3-oxoadipate enol-lactone hydrolase (EC 3.1.1.24), encoded by WP_005943490.1.
- Succinyl-CoA + 3-Oxoadipate → 3-Oxoadipyl-CoA + Succinate in the cytosol. 3-oxoadipate CoA-transferase (EC 2.8.3.6), no gene assigned.

Subsystem: Aromatic Compounds Degradation, B Ketoadipate pathway